Organism: Mus musculus (translated from human by orthology)

Regulation collected from pathway and interaction resources:
1. Bmpr2 (Bone morphogenetic protein receptor type-2) acts on [this gene product] [HPRD, PhosphoPoint; PMID 15188402]
2. Myc (Myc proto-oncogene protein) induces transcription of [this gene product] [ARACNe-GTEx, ENCODE-proximal, TFactS, DoRothEA confidence A; PMID 11983916]

Target: Nop56
Identifier: Q9D6Z1
Protein name: Nucleolar protein 56